Pathway: Oxidative phosphorylation - Fimbriimonas ginsengisoli
KEGG pathway fgi00190
Organism: Fimbriimonas ginsengisoli (Prokaryotes > Bacteria > Armatimonadota > Fimbriimonas)
Genes are placed on KEGG's reference pathway by orthology. The organism may not use every step.
Class: Metabolism > Energy metabolism

Reactions:
- Succinate + Quinone => Fumarate + Hydroquinone. Quinone + Succinate <=> Hydroquinone + Fumarate (R02164, EC 1.3.5.1). Catalysed by succinate dehydrogenase flavoprotein subunit: OP10G_1612; succinate dehydrogenase iron-sulfur subunit: OP10G_4134; succinate dehydrogenase cytochrome b subunit: OP10G_4038.
- Ubiquinone + NADH + H+ => Ubiquinol + NAD+. Ubiquinone + NADH + H+ + 4 H+ <=> Ubiquinol + NAD+ + 4 H+ (R11945, EC 7.1.1.2). Catalysed by NADH-quinone oxidoreductase subunit A: OP10G_3429; NADH-quinone oxidoreductase subunit B: OP10G_3920; NADH-quinone oxidoreductase subunit C: OP10G_3428; NADH-quinone oxidoreductase subunit D: OP10G_3425; NADH-quinone oxidoreductase subunit E: OP10G_3422; NADH-quinone oxidoreductase subunit F: OP10G_4660; NADH-quinone oxidoreductase subunit G: OP10G_1073; NADH-quinone oxidoreductase subunit H: OP10G_0710; NADH-quinone oxidoreductase subunit I: OP10G_3921; NADH-quinone oxidoreductase subunit J: OP10G_0709; NADH-quinone oxidoreductase subunit K: OP10G_0708; NADH-quinone oxidoreductase subunit L: OP10G_0707; NADH-quinone oxidoreductase subunit M: OP10G_0706; NADH-quinone oxidoreductase subunit N: OP10G_0704.

Other genes on the map:
- OP10G_0097: FAD-dependent pyridine nucleotide-disulfide oxidoreductase [K03885; EC 1.6.5.9]
- OP10G_0488: quinol-cytochrome c reductase, fused cytochrome b/c subunit [K00412]
- OP10G_2179: protoheme IX farnesyltransferase [K02257; EC 2.5.1.141]
- OP10G_2191: hypothetical protein [K02277; EC 7.1.1.9]
- OP10G_2190: Cytochrome C oxidase subunit III [K02276; EC 7.1.1.9]
- OP10G_2189: cytochrome c oxidase subunit I [K02274; EC 7.1.1.9]
- OP10G_2188: cytochrome c oxidase subunit II [K02275; EC 7.1.1.9]
- OP10G_3217: cytochrome bd ubiquinol oxidase, subunit I [K00425; EC 7.1.1.7]
- OP10G_3216: cytochrome d ubiquinol oxidase subunit II [K00426; EC 7.1.1.7]
- OP10G_4750: ATP synthase F1, alpha subunit [K02111; EC 7.1.2.2, 7.2.2.1]
- OP10G_4764: ATP synthase subunit beta [K02112; EC 7.1.2.2, 7.2.2.1]
- OP10G_4751: ATP synthase gamma chain [K02115]
- OP10G_4749: F0F1 ATP synthase subunit delta [K02113]
- OP10G_4763: ATP synthase subunit epsilon [K02114]
- OP10G_4746: F0F1 ATP synthase subunit A [K02108]
- OP10G_4748: ATP synthase F0, subunit B [K02109]
- OP10G_4747: hypothetical protein [K02110]
- OP10G_4461: Inorganic pyrophosphatase [K01507; EC 3.6.1.1]
- OP10G_2755: inorganic diphosphatase [K01507; EC 3.6.1.1]
- OP10G_4335: polyphosphate kinase [K00937; EC 2.7.4.1]

Modules complete in this genome:
- NADH:quinone oxidoreductase, prokaryotes (M00144)
- Cytochrome c oxidase, prokaryotes (M00155)
- F-type ATPase, prokaryotes and chloroplasts (M00157)
